Organism: Brassica napus
Source: MapMan bin assignment (PLAZA 5.0)

Apocytochrome component PetA (2):
A06p23170, C09p40250

Apocytochrome b component PetB (2):
A08p09850 C02p28670

Rieske iron-sulfur component PetC (4):
C03p36910, C09p02650, A09p02620, A03p30490

Component PetD/IV (1):
C05p18880

Component PetG/V (4):
A06p23150, C02p43550, C04p42990, C06p22990

Component PetM/VII (2):
A09p55160, C08p38090

Assembly (31):
A01p02000, A01p06670, A01p28870, A02p10420, A02p34690, A03p15840, A03p60860, A05p16420, A05p31870, A06p41790, A07p27760, A08p04030, A10p23220, C01p02180, C01p02790, C01p07440, C01p10450, C01p21980, C01p36540, C02p17170, C02p53250, C03p17200, C03p18500, C05p48360, C06p17420,
C07p33420, C07p35740, C07p58750, C08p04230, C09p40380, C09p61270

MapMan bin: Photosynthesis > photophosphorylation > cytochrome b6/f complex
Identifier: 1.1.2
Parent bin: Photosynthesis > photophosphorylation
Child terms with annotated genes: Photosynthesis > photophosphorylation > cytochrome b6/f complex > apocytochrome f component PetA (2); Photosynthesis > photophosphorylation > cytochrome b6/f complex > apocytochrome b component PetB (2); Photosynthesis > photophosphorylation > cytochrome b6/f complex > Rieske iron-sulfur component PetC (4); Photosynthesis > photophosphorylation > cytochrome b6/f complex > component PetD/IV (1); Photosynthesis > photophosphorylation > cytochrome b6/f complex > component PetG/V (4); Photosynthesis > photophosphorylation > cytochrome b6/f complex > component PetM/VII (2); Photosynthesis > photophosphorylation > cytochrome b6/f complex > assembly (31)
